Flagellar assembly - Streptomyces luomodiensis
KEGG pathway sluo02040
Organism: Streptomyces luomodiensis (Prokaryotes > Bacteria > Actinomycetota > Streptomyces)
Derived from the reference map by orthology, which does not show that the pathway is active here.
Class: Cellular Processes > Cell motility

Genes
  PS467_14165: RNA polymerase sigma factor [K03086]
  PS467_30260: RNA polymerase sigma factor [K03086]
  PS467_32575: sigma-70 family RNA polymerase sigma factor [K03086]
  whiG (PS467_29410): (GenBank) RNA polymerase sigma factor WhiG [K02405]
